Organism: Oryza sativa Kitaake
Source: MapMan bin assignment (PLAZA 5.0)

Subgroup 1 (4):
OsKitaake05g156800, OsKitaake05g156900, OsKitaake06g271700, OsKitaake09g150400

Subgroup 2 (1):
OsKitaake12g215300

MapMan bin: Chromatin organisation > DNA methylation > cytosine methylation reader activities
Identifier: 12.5.4
Parent bin: Chromatin organisation > DNA methylation
Child terms with annotated genes: Chromatin organisation > DNA methylation > cytosine methylation reader activities > methylation reader (MBD1-4/12) (4); Chromatin organisation > DNA methylation > cytosine methylation reader activities > methylation reader (MBD10-11) (1)
